Molybdopterin biosynthesis in Leptospira terpstrae serovar Hualin str. LT 11-33 = ATCC 700639

Class: Cofactor biosynthesis. Proteins placed by automatic annotation (unreviewed entries).

Member: molybdopterin molybdotransferase (EC 2.10.1.1). Genes: LEP1GSC203_0689 (N1VQU3)
  adenylyl-molybdopterin + molybdate = Mo-molybdopterin + AMP + H(+) [RHEA:35047]
Member: cyclic pyranopterin monophosphate synthase (EC 4.6.1.17); molybdopterin adenylyltransferase (EC 2.7.7.75). Genes: moaC (LEP1GSC203_0688, N1VM14)
  (8S)-3',8-cyclo-7,8-dihydroguanosine 5'-triphosphate = cyclic pyranopterin phosphate + diphosphate [RHEA:49580]
  molybdopterin + ATP + H(+) = adenylyl-molybdopterin + diphosphate [RHEA:31331]
